EMBL GEMs Phenylobacterium zucineum HLK1: Cell Envelope Biosynthesis
Organism: Phenylobacterium zucineum HLK1
128 reactions and 59 genes.
The model file names no subsystems; reactions are grouped by the subsystem or pathway that their identifiers have in BiGG, VMH, KEGG or MetaCyc, so a group may be only a fragment of its pathway.

1. 3-oxoacyl-[acyl-carrier-protein] reductase (n-C4:0), EC 1.1.1.100
   Acetoacetyl-ACP + H+ + NADPH <=> (3R)-3-Hydroxyacyl-[acyl-carrier protein] + NADP+  (cytosol)
   Genes: WP_012520994.1 or WP_012521639.1 or WP_012521679.1 or WP_012522112.1 or WP_012522171.1 or WP_012523102.1

2. 3-hydroxyacyl-[acyl-carrier-protein] dehydratase (n-C4:0), EC 4.2.1.58
   (3R)-3-Hydroxyacyl-[acyl-carrier protein] => But-2-enoyl-[acyl-carrier protein] + H2O  (cytosol)
   Genes: WP_012520591.1 or WP_012522322.1

3. Enoyl-[acyl-carrier-protein] reductase (NADH) (n-C4:0), EC 2.3.1.-
   But-2-enoyl-[acyl-carrier protein] + H+ + NADH => Butyryl-ACP (n-C4:0ACP) + NAD+  (cytosol)
   Genes: WP_012521311.1 or WP_049758359.1

4. 3-oxoacyl-[acyl-carrier-protein] synthase (n-C6:0), EC 2.3.1.86
   Butyryl-ACP (n-C4:0ACP) + H+ + Malonyl-[acyl-carrier protein] => 3-Oxohexanoyl-[acyl-carrier protein] + Acyl carrier protein + CO2  (cytosol)
   Genes: WP_012520590.1 or WP_012522114.1 or WP_086004032.1

5. 3-oxoacyl-[acyl-carrier-protein] reductase (n-C6:0), EC 2.3.1.86
   3-Oxohexanoyl-[acyl-carrier protein] + H+ + NADPH <=> (R)-3-Hydroxyhexanoyl-[acyl-carrier protein] + NADP+  (cytosol)
   Genes: WP_012520994.1 or WP_012521639.1 or WP_012521679.1 or WP_012522112.1 or WP_012522171.1 or WP_012523102.1

6. 3-hydroxyacyl-[acyl-carrier-protein] dehydratase (n-C6:0), EC 4.2.1.59
   (R)-3-Hydroxyhexanoyl-[acyl-carrier protein] => H2O + Trans-Hex-2-enoyl-[acyl-carrier protein]  (cytosol)
   Genes: WP_012520591.1 or WP_012522322.1

7. Enoyl-[acyl-carrier-protein] reductase (NADH) (n-C6:0), EC 2.3.1.-
   H+ + NADH + Trans-Hex-2-enoyl-[acyl-carrier protein] => Hexanoyl-ACP (n-C6:0ACP) + NAD+  (cytosol)
   Genes: WP_012521311.1 or WP_049758359.1

8. 3-oxoacyl-[acyl-carrier-protein] synthase (n-C8:0), EC 2.3.1.86
   H+ + Hexanoyl-ACP (n-C6:0ACP) + Malonyl-[acyl-carrier protein] => 3-Oxooctanoyl-[acyl-carrier protein] + Acyl carrier protein + CO2  (cytosol)
   Genes: WP_012520590.1 or WP_012522114.1 or WP_086004032.1

9. 3-oxoacyl-[acyl-carrier-protein] reductase (n-C8:0), EC 2.3.1.86
   3-Oxooctanoyl-[acyl-carrier protein] + H+ + NADPH <=> (R)-3-Hydroxyoctanoyl-[acyl-carrier protein] + NADP+  (cytosol)
   Genes: WP_012520994.1 or WP_012521639.1 or WP_012521679.1 or WP_012522112.1 or WP_012522171.1 or WP_012523102.1

10. 3-hydroxyacyl-[acyl-carrier-protein] dehydratase (n-C8:0), EC 4.2.1.59
   (R)-3-Hydroxyoctanoyl-[acyl-carrier protein] => H2O + Trans-Oct-2-enoyl-[acyl-carrier protein]  (cytosol)
   Genes: WP_012520591.1 or WP_012522322.1

11. Enoyl-[acyl-carrier-protein] reductase (NADH) (n-C8:0), EC 2.3.1.-
   H+ + NADH + Trans-Oct-2-enoyl-[acyl-carrier protein] => NAD+ + Octanoyl-ACP (n-C8:0ACP)  (cytosol)
   Genes: WP_012521311.1 or WP_049758359.1

12. 3-oxoacyl-[acyl-carrier-protein] synthase (n-C10:0), EC 2.3.1.86
   H+ + Malonyl-[acyl-carrier protein] + Octanoyl-ACP (n-C8:0ACP) => 3-Oxodecanoyl-[acyl-carrier protein] + Acyl carrier protein + CO2  (cytosol)
   Genes: WP_012520590.1 or WP_012522114.1 or WP_086004032.1

13. 3-oxoacyl-[acyl-carrier-protein] reductase (n-C10:0), EC 2.3.1.86
   3-Oxodecanoyl-[acyl-carrier protein] + H+ + NADPH <=> (R)-3-Hydroxydecanoyl-[acyl-carrier protein] + NADP+  (cytosol)
   Genes: WP_012520994.1 or WP_012521639.1 or WP_012521679.1 or WP_012522112.1 or WP_012522171.1 or WP_012523102.1

14. 3-hydroxyacyl-[acyl-carrier-protein] dehydratase (n-C10:0), EC 4.2.1.59
   (R)-3-Hydroxydecanoyl-[acyl-carrier protein] => H2O + Trans-Dec-2-enoyl-[acyl-carrier protein]  (cytosol)
   Genes: WP_012520591.1 or WP_012522322.1

15. Enoyl-[acyl-carrier-protein] reductase (NADH) (n-C10:0), EC 2.3.1.-
   H+ + NADH + Trans-Dec-2-enoyl-[acyl-carrier protein] => Decanoyl-ACP (n-C10:0ACP) + NAD+  (cytosol)
   Genes: WP_012521311.1 or WP_049758359.1

16. 3-oxoacyl-[acyl-carrier-protein] synthase (n-C12:0), EC 2.3.1.86
   Decanoyl-ACP (n-C10:0ACP) + H+ + Malonyl-[acyl-carrier protein] => 3-Oxododecanoyl-[acyl-carrier protein] + Acyl carrier protein + CO2  (cytosol)
   Genes: WP_012520590.1 or WP_012522114.1 or WP_086004032.1

17. 3-oxoacyl-[acyl-carrier-protein] reductase (n-C12:0), EC 2.3.1.86
   3-Oxododecanoyl-[acyl-carrier protein] + H+ + NADPH <=> (R)-3-Hydroxydodecanoyl-[acyl-carrier protein] + NADP+  (cytosol)
   Genes: WP_012520994.1 or WP_012521639.1 or WP_012521679.1 or WP_012522112.1 or WP_012522171.1 or WP_012523102.1

18. 3-hydroxyacyl-[acyl-carrier-protein] dehydratase (n-C12:0), EC 4.2.1.59
   (R)-3-Hydroxydodecanoyl-[acyl-carrier protein] => H2O + Trans-Dodec-2-enoyl-[acyl-carrier protein]  (cytosol)
   Genes: WP_012520591.1 or WP_012522322.1

19. Enoyl-[acyl-carrier-protein] reductase (NADH) (n-C12:0), EC 2.3.1.-
   H+ + NADH + Trans-Dodec-2-enoyl-[acyl-carrier protein] => Dodecanoyl-ACP (n-C12:0ACP) + NAD+  (cytosol)
   Genes: WP_012521311.1 or WP_049758359.1

20. 3-oxoacyl-[acyl-carrier-protein] synthase (n-C14:0), EC 2.3.1.86
   Dodecanoyl-ACP (n-C12:0ACP) + H+ + Malonyl-[acyl-carrier protein] => 3-Oxotetradecanoyl-[acyl-carrier protein] + Acyl carrier protein + CO2  (cytosol)
   Genes: WP_012520590.1 or WP_012522114.1 or WP_086004032.1

21. 3-oxoacyl-[acyl-carrier-protein] reductase (n-C14:0), EC 2.3.1.86
   3-Oxotetradecanoyl-[acyl-carrier protein] + H+ + NADPH <=> (R)-3-Hydroxytetradecanoyl-[acyl-carrier protein] + NADP+  (cytosol)
   Genes: WP_012520994.1 or WP_012521639.1 or WP_012521679.1 or WP_012522112.1 or WP_012522171.1 or WP_012523102.1

22. 3-hydroxyacyl-[acyl-carrier-protein] dehydratase (n-C14:0), EC 4.2.1.59
   (R)-3-Hydroxytetradecanoyl-[acyl-carrier protein] => H2O + Trans-Tetradec-2-enoyl-[acyl-carrier protein]  (cytosol)
   Genes: WP_012520591.1 or WP_012522322.1

23. Enoyl-[acyl-carrier-protein] reductase (NADH) (n-C14:0), EC 2.3.1.-
   H+ + NADH + Trans-Tetradec-2-enoyl-[acyl-carrier protein] => Myristoyl-ACP (n-C14:0ACP) + NAD+  (cytosol)
   Genes: WP_012521311.1 or WP_049758359.1

24. 3-oxoacyl-[acyl-carrier-protein] synthase (n-C16:0), EC 2.3.1.86
   H+ + Malonyl-[acyl-carrier protein] + Myristoyl-ACP (n-C14:0ACP) => 3-Oxohexadecanoyl-[acyl-carrier protein] + Acyl carrier protein + CO2  (cytosol)
   Genes: WP_012520590.1 or WP_012522114.1 or WP_086004032.1

25. 3-oxoacyl-[acyl-carrier-protein] reductase (n-C16:0), EC 2.3.1.86
   3-Oxohexadecanoyl-[acyl-carrier protein] + H+ + NADPH <=> R-3-hydroxypalmitoyl-[acyl-carrier protein] + NADP+  (cytosol)
   Genes: WP_012520994.1 or WP_012521639.1 or WP_012521679.1 or WP_012522112.1 or WP_012522171.1 or WP_012523102.1

26. 3-hydroxyacyl-[acyl-carrier-protein] dehydratase (n-C16:0), EC 4.2.1.59
   R-3-hydroxypalmitoyl-[acyl-carrier protein] => H2O + Trans-Hexadec-2-enoyl-[acyl-carrier protein]  (cytosol)
   Genes: WP_012520591.1 or WP_012522322.1

27. Enoyl-[acyl-carrier-protein] reductase (NADH) (n-C16:0), EC 1.3.1.9
   H+ + NADH + Trans-Hexadec-2-enoyl-[acyl-carrier protein] => NAD+ + Palmitoyl-ACP (n-C16:0ACP)  (cytosol)
   Genes: WP_012521311.1 or WP_049758359.1

28. 3-oxoacyl-[acyl-carrier-protein] synthase (n-C18:0), EC 2.3.1.41
   H+ + Malonyl-[acyl-carrier protein] + Palmitoyl-ACP (n-C16:0ACP) => 3-Oxooctadecanoyl-[acyl-carrier protein] + Acyl carrier protein + CO2  (cytosol)
   Genes: WP_012520590.1 or WP_012522114.1 or WP_086004032.1

29. 3-oxoacyl-[acyl-carrier-protein] reductase (n-C18:0), EC 1.1.1.100
   3-Oxooctadecanoyl-[acyl-carrier protein] + H+ + NADPH <=> (R)-3-Hydroxyoctadecanoyl-[acyl-carrier protein] + NADP+  (cytosol)
   Genes: WP_012520994.1 or WP_012521639.1 or WP_012521679.1 or WP_012522112.1 or WP_012522171.1 or WP_012523102.1

30. 3-hydroxyacyl-[acyl-carrier-protein] dehydratase (n-C18:0), EC 4.2.1.61
   (R)-3-Hydroxyoctadecanoyl-[acyl-carrier protein] => H2O + Trans-octadec-2-enoyl-[acyl-carrier protein]  (cytosol)
   Genes: WP_012520591.1 or WP_012522322.1

31. Enoyl-[acyl-carrier-protein] reductase (NADH) (n-C18:0), EC 1.3.1.9
   H+ + NADH + Trans-octadec-2-enoyl-[acyl-carrier protein] => NAD+ + Octadecanoyl-ACP (n-C18:0ACP)  (cytosol)
   Genes: WP_012521311.1 or WP_049758359.1

32. Enoyl-[acyl-carrier-protein] reductase (NADPH) (n-C18:0), EC 1.3.1.10
   H+ + NADPH + Trans-octadec-2-enoyl-[acyl-carrier protein] => NADP+ + Octadecanoyl-ACP (n-C18:0ACP)  (cytosol)
   Genes: WP_049758359.1

33. Acyl-[acyl-carrier-protein] synthetase (n-C14:0), EC 6.2.1.20
   Acyl carrier protein + ATP + Tetradecanoate (n-C14:0) => AMP + Myristoyl-ACP (n-C14:0ACP) + Diphosphate  (cytosol)
   Genes: WP_012522291.1 or (WP_012522113.1 and WP_012522291.1)

34. Acyl-[acyl-carrier-protein] synthetase  (n-C14:1), EC 6.2.1.20
   Acyl carrier protein + ATP + Tetradecenoate (n-C14:1) => AMP + Diphosphate + Cis-tetradec-7-enoyl-[acyl-carrier protein] (n-C14:1)  (cytosol)
   Genes: WP_012522291.1 or (WP_012522113.1 and WP_012522291.1)

35. 3-oxoacyl-[acyl-carrier-protein] synthase (n-C16:1), EC 2.3.1.41
   H+ + Malonyl-[acyl-carrier protein] + Cis-tetradec-7-enoyl-[acyl-carrier protein] (n-C14:1) => 3-oxo-cis-palm-9-eoyl-[acyl-carrier protein] + Acyl carrier protein + CO2  (cytosol)
   Genes: WP_012520590.1 or WP_012522114.1 or WP_086004032.1

36. 3-oxoacyl-[acyl-carrier-protein] reductase (n-C16:1), EC 1.1.1.100
   3-oxo-cis-palm-9-eoyl-[acyl-carrier protein] + H+ + NADPH => (R)-3-hydroxy-cis-palm-9-eoyl-[acyl-carrier protein] + NADP+  (cytosol)
   Genes: WP_012520994.1 or WP_012521639.1 or WP_012521679.1 or WP_012522112.1 or WP_012522171.1 or WP_012523102.1

37. 3-hydroxyacyl-[acyl-carrier-protein] dehydratase (n-C16:1), EC 4.2.1.61
   (R)-3-hydroxy-cis-palm-9-eoyl-[acyl-carrier protein] => H2O + Trans-3-cis-9-palmitoleoyl-[acyl-carrier protein]  (cytosol)
   Genes: WP_012520591.1 or WP_012522322.1

38. Enoyl-[acyl-carrier-protein] reductase (NADH) (n-C16:1), EC 1.3.1.9
   H+ + NADH + Trans-3-cis-9-palmitoleoyl-[acyl-carrier protein] => Cis-hexadec-9-enoyl-[acyl-carrier protein] (n-C16:1) + NAD+  (cytosol)
   Genes: WP_012521311.1 or WP_049758359.1

39. 3-oxoacyl-[acyl-carrier-protein] synthase (n-C18:1), EC 2.3.1.179
   H+ + Cis-hexadec-9-enoyl-[acyl-carrier protein] (n-C16:1) + Malonyl-[acyl-carrier protein] => 3-oxo-cis-vacc-11-enoyl-[acyl-carrier protein] + Acyl carrier protein + CO2  (cytosol)
   Genes: WP_012520590.1 or WP_012522114.1 or WP_086004032.1

40. 3-oxoacyl-[acyl-carrier-protein] reductase (n-C18:1), EC 1.1.1.100
   3-oxo-cis-vacc-11-enoyl-[acyl-carrier protein] + H+ + NADPH => (R)-3-hydroxy-cis-vacc-11-enoyl-[acyl-carrier protein] + NADP+  (cytosol)
   Genes: WP_012520994.1 or WP_012521639.1 or WP_012521679.1 or WP_012522112.1 or WP_012522171.1 or WP_012523102.1

41. 3-hydroxyacyl-[acyl-carrier-protein] dehydratase (n-C18:1), EC 4.2.1.61
   (R)-3-hydroxy-cis-vacc-11-enoyl-[acyl-carrier protein] => H2O + Trans-3-cis-11-vacceoyl-[acyl-carrier protein]  (cytosol)
   Genes: WP_012520591.1 or WP_012522322.1

42. Enoyl-[acyl-carrier-protein] reductase (NADH) (n-C18:1), EC 1.3.1.9
   H+ + NADH + Trans-3-cis-11-vacceoyl-[acyl-carrier protein] => NAD+ + Cis-octadec-11-enoyl-[acyl-carrier protein] (n-C18:1)  (cytosol)
   Genes: WP_012521311.1 or WP_049758359.1

43. Enoyl-[acyl-carrier-protein] reductase (NADPH) (n-C18:1), EC 1.3.1.10
   H+ + NADPH + Trans-3-cis-11-vacceoyl-[acyl-carrier protein] => NADP+ + Cis-octadec-11-enoyl-[acyl-carrier protein] (n-C18:1)  (cytosol)
   Genes: WP_049758359.1

44. Acyl-[acyl-carrier-protein] synthetase  (n-C16:0), EC 6.2.1.20
   Acyl carrier protein + ATP + Hexadecanoate (n-C16:0) => AMP + Palmitoyl-ACP (n-C16:0ACP) + Diphosphate  (cytosol)
   Genes: WP_012522291.1 or (WP_012522113.1 and WP_012522291.1)

45. Acyl-[acyl-carrier-protein] synthetase  (n-C16:1)
   Acyl carrier protein + ATP + Hexadecenoate (n-C16:1) => AMP + Cis-hexadec-9-enoyl-[acyl-carrier protein] (n-C16:1) + Diphosphate  (cytosol)
   Genes: WP_012522291.1 or (WP_012522113.1 and WP_012522291.1)

46. Acyl-[acyl-carrier-protein] synthetase  (n-C18:1)
   Acyl carrier protein + ATP + Octadecenoate (n-C18:1) => AMP + Cis-octadec-11-enoyl-[acyl-carrier protein] (n-C18:1) + Diphosphate  (cytosol)
   Genes: WP_012522291.1 or (WP_012522113.1 and WP_012522291.1)

47. Acyl-[acyl-carrier-protein] synthetase  (n-C18:0), EC 6.2.1.20
   Acyl carrier protein + ATP + Octadecanoate (n-C18:0) => AMP + Octadecanoyl-ACP (n-C18:0ACP) + Diphosphate  (cytosol)
   Genes: WP_012522113.1 and WP_012522291.1

48. Acyl-[acyl-carrier-protein] synthetase  (n-C12:0), EC 6.2.1.
   Acyl carrier protein + ATP + Dodecanoate (n-C12:0) => AMP + Dodecanoyl-ACP (n-C12:0ACP) + Diphosphate  (cytosol)
   Genes: WP_012522113.1 and WP_012522291.1

49. Acyl-[acyl-carrier-protein] synthetase  (n-C10:0), EC 6.2.1.20
   Acyl carrier protein + ATP + Decanoate (n-C10:0) => AMP + Decanoyl-ACP (n-C10:0ACP) + Diphosphate  (cytosol)
   Genes: WP_012522113.1 and WP_012522291.1

50. Acyl-[acyl-carrier-protein] synthetase  (n-C8:0), EC 6.2.1.
   Acyl carrier protein + ATP + Octanoate (n-C8:0) => AMP + Octanoyl-ACP (n-C8:0ACP) + Diphosphate  (cytosol)
   Genes: WP_012522113.1 and WP_012522291.1

51. Enoyl-[acyl-carrier-protein] reductase (NADPH) (n-C16:1), EC 1.3.1.10
   H+ + NADPH + Trans-3-cis-9-palmitoleoyl-[acyl-carrier protein] => Cis-hexadec-9-enoyl-[acyl-carrier protein] (n-C16:1) + NADP+  (cytosol)
   Genes: WP_049758359.1

52. Enoyl-[acyl-carrier-protein] reductase (NADPH) (n-C16:0), EC 1.3.1.10
   H+ + NADPH + Trans-Hexadec-2-enoyl-[acyl-carrier protein] => NADP+ + Palmitoyl-ACP (n-C16:0ACP)  (cytosol)
   Genes: WP_049758359.1

53. Enoyl-[acyl-carrier-protein] reductase (NADPH) (n-C14:0), EC 2.3.1.86
   H+ + NADPH + Trans-Tetradec-2-enoyl-[acyl-carrier protein] => Myristoyl-ACP (n-C14:0ACP) + NADP+  (cytosol)
   Genes: WP_049758359.1

54. Enoyl-[acyl-carrier-protein] reductase (NADPH) (n-C12:0), EC 2.3.1.86
   H+ + NADPH + Trans-Dodec-2-enoyl-[acyl-carrier protein] => Dodecanoyl-ACP (n-C12:0ACP) + NADP+  (cytosol)
   Genes: WP_049758359.1

55. Enoyl-[acyl-carrier-protein] reductase (NADPH) (n-C10:0), EC 2.3.1.86
   H+ + NADPH + Trans-Dec-2-enoyl-[acyl-carrier protein] => Decanoyl-ACP (n-C10:0ACP) + NADP+  (cytosol)
   Genes: WP_049758359.1

56. Trans-2-decenoyl-ACP isomerase
   Trans-Dec-2-enoyl-[acyl-carrier protein] <=> Cis-dec-3-enoyl-[acyl-carrier protein] (n-C10:1)  (cytosol)
   Genes: WP_012520591.1 or WP_012522322.1

57. 3-oxoacyl-[acyl-carrier-protein] synthase (n-C12:1), EC 2.3.1.41
   Cis-dec-3-enoyl-[acyl-carrier protein] (n-C10:1) + H+ + Malonyl-[acyl-carrier protein] => 3-oxo-cis-dodec-5-enoyl-[acyl-carrier protein] + Acyl carrier protein + CO2  (cytosol)
   Genes: WP_012520590.1 or WP_012522114.1 or WP_086004032.1

58. 3-oxoacyl-[acyl-carrier-protein] reductase (n-C12:1), EC 1.1.1.100
   3-oxo-cis-dodec-5-enoyl-[acyl-carrier protein] + H+ + NADPH => (R)-3-hydroxy-cis-dodec-5-enoyl-[acyl-carrier protein] + NADP+  (cytosol)
   Genes: WP_012520994.1 or WP_012521639.1 or WP_012521679.1 or WP_012522112.1 or WP_012522171.1 or WP_012523102.1

59. 3-hydroxyacyl-[acyl-carrier-protein] dehydratase (n-C12:1), EC 4.2.1.61
   (R)-3-hydroxy-cis-dodec-5-enoyl-[acyl-carrier protein] => H2O + Trans-3-cis-5-dodecenoyl-[acyl-carrier protein]  (cytosol)
   Genes: WP_012520591.1 or WP_012522322.1

60. Enoyl-[acyl-carrier-protein] reductase (NADH) (n-C12:1), EC 1.3.1.9
   H+ + NADH + Trans-3-cis-5-dodecenoyl-[acyl-carrier protein] => Cis-dodec-5-enoyl-[acyl-carrier protein] (n-C12:1) + NAD+  (cytosol)
   Genes: WP_012521311.1 or WP_049758359.1

61. 3-oxoacyl-[acyl-carrier-protein] synthase (n-C14:1), EC 2.3.1.41
   Cis-dodec-5-enoyl-[acyl-carrier protein] (n-C12:1) + H+ + Malonyl-[acyl-carrier protein] => 3-oxo-cis-myristol-7-eoyl-[acyl-carrier protein] + Acyl carrier protein + CO2  (cytosol)
   Genes: WP_012520590.1 or WP_012522114.1 or WP_086004032.1

62. 3-oxoacyl-[acyl-carrier-protein] reductase (n-C14:1), EC 1.1.1.100
   3-oxo-cis-myristol-7-eoyl-[acyl-carrier protein] + H+ + NADPH => (R)-3-hydroxy-cis-myristol-7-eoyl-[acyl-carrier protein] + NADP+  (cytosol)
   Genes: WP_012520994.1 or WP_012521639.1 or WP_012521679.1 or WP_012522112.1 or WP_012522171.1 or WP_012523102.1

63. 3-hydroxyacyl-[acyl-carrier-protein] dehydratase (n-C14:1), EC 4.2.1.61
   (R)-3-hydroxy-cis-myristol-7-eoyl-[acyl-carrier protein] => H2O + Trans-3-cis-7-myristoleoyl-[acyl-carrier protein]  (cytosol)
   Genes: WP_012520591.1 or WP_012522322.1

64. Enoyl-[acyl-carrier-protein] reductase (NADH) (n-C14:1), EC 1.3.1.9
   H+ + NADH + Trans-3-cis-7-myristoleoyl-[acyl-carrier protein] => NAD+ + Cis-tetradec-7-enoyl-[acyl-carrier protein] (n-C14:1)  (cytosol)
   Genes: WP_012521311.1 or WP_049758359.1

65. Enoyl-[acyl-carrier-protein] reductase (NADPH) (n-C14:1), EC 1.3.1.10
   H+ + NADPH + Trans-3-cis-7-myristoleoyl-[acyl-carrier protein] => NADP+ + Cis-tetradec-7-enoyl-[acyl-carrier protein] (n-C14:1)  (cytosol)
   Genes: WP_049758359.1

66. Enoyl-[acyl-carrier-protein] reductase (NADPH) (n-C12:1), EC 1.3.1.10
   H+ + NADPH + Trans-3-cis-5-dodecenoyl-[acyl-carrier protein] => Cis-dodec-5-enoyl-[acyl-carrier protein] (n-C12:1) + NADP+  (cytosol)
   Genes: WP_049758359.1

67. Enoyl-[acyl-carrier-protein] reductase (NADPH) (n-C8:0), EC 2.3.1.86
   H+ + NADPH + Trans-Oct-2-enoyl-[acyl-carrier protein] => NADP+ + Octanoyl-ACP (n-C8:0ACP)  (cytosol)
   Genes: WP_049758359.1

68. Enoyl-[acyl-carrier-protein] reductase (NADPH) (n-C6:0), EC 2.3.1.86
   H+ + NADPH + Trans-Hex-2-enoyl-[acyl-carrier protein] => Hexanoyl-ACP (n-C6:0ACP) + NADP+  (cytosol)
   Genes: WP_049758359.1

69. Enoyl-[acyl-carrier-protein] reductase (NADPH) (n-C4:0), EC 2.3.1.86
   But-2-enoyl-[acyl-carrier protein] + H+ + NADPH => Butyryl-ACP (n-C4:0ACP) + NADP+  (cytosol)
   Genes: WP_049758359.1

70. D-alanine-D-alanine ligase (reversible), EC 6.3.2.4
   2 D-Alanine + ATP <=> ADP + D-Alanyl-D-alanine + H+ + Phosphate  (cytosol)
   Genes: WP_012522868.1

71. UDP-N-acetylmuramoyl-L-alanyl-D-glutamyl-meso-2,6-diaminopimeloyl-D-alanyl-D-alanine synthetase, EC 6.3.2.10
   D-Alanyl-D-alanine + ATP + UDP-N-acetylmuramoyl-L-alanyl-D-gamma-glutamyl-meso-2,6-diaminopimelate => ADP + H+ + Phosphate + UDP-N-acetylmuramoyl-L-alanyl-D-glutamyl-meso-2,6-diaminopimeloyl-D-alanyl-D-alanine  (cytosol)
   Genes: WP_012522878.1

72. Phospho-N-acetylmuramoyl-pentapeptide-transferase (meso-2,6-diaminopimelate), EC 2.7.8.13
   Undecaprenyl phosphate + UDP-N-acetylmuramoyl-L-alanyl-D-glutamyl-meso-2,6-diaminopimeloyl-D-alanyl-D-alanine => Undecaprenyl-diphospho-N-acetylmuramoyl-L-alanyl-D-glutamyl-meso-2,6-diaminopimeloyl-D-alanyl-D-alanine + UMP  (cytosol)
   Genes: WP_012522877.1

73. UDP-N-acetylglucosamine-N-acetylmuramyl-(pentapeptide)pyrophosphoryl-undecaprenol N-acetylglucosamine transferase, EC 2.4.1.227
   UDP-N-acetyl-D-glucosamine + Undecaprenyl-diphospho-N-acetylmuramoyl-L-alanyl-D-glutamyl-meso-2,6-diaminopimeloyl-D-alanyl-D-alanine => H+ + Undecaprenyl-diphospho-N-acetylmuramoyl-(N-acetylglucosamine)-L-ala-D-glu-meso-2,6-diaminopimeloyl-D-ala-D-ala + UDP  (cytosol)
   Genes: WP_012522874.1

74. Fatty-acid-CoA ligase (decanoate transport via vectoral Co-A coupling)
   ATP [cytosol] + CoA [cytosol] + Decanoate (n-C10:0) [periplasm] + H+ [periplasm] => AMP [cytosol] + Decanoyl-CoA (n-C10:0CoA) [cytosol] + H+ [cytosol] + Diphosphate [cytosol]
   Genes: WP_012521903.1 or WP_012522676.1 or WP_012523059.1 or WP_012523283.1 or WP_012523845.1

75. Fatty-acid-CoA thioesterase (decanoate), EC 3.1.2.2
   Decanoyl-CoA (n-C10:0CoA) + H2O => CoA + Decanoate (n-C10:0) + H+  (cytosol)
   Genes: WP_012520675.1 or WP_012520676.1

76. Fatty-acid-CoA ligase (dodecanoate transport via vectoral Co-A coupling)
   ATP [cytosol] + CoA [cytosol] + Dodecanoate (n-C12:0) [periplasm] + H+ [periplasm] => AMP [cytosol] + Dodecanoyl-CoA (n-C12:0CoA) [cytosol] + H+ [cytosol] + Diphosphate [cytosol]
   Genes: WP_012521903.1 or WP_012522676.1 or WP_012523059.1 or WP_012523283.1 or WP_012523845.1

77. Fatty-acid-CoA thioesterase (dodecanoate), EC 3.1.2.2
   Dodecanoyl-CoA (n-C12:0CoA) + H2O => CoA + Dodecanoate (n-C12:0) + H+  (cytosol)
   Genes: WP_012520675.1 or WP_012520676.1

78. Fatty-acid-CoA ligase (tetradecanoate transport via vectoral Co-A coupling)
   ATP [cytosol] + CoA [cytosol] + H+ [periplasm] + Tetradecanoate (n-C14:0) [periplasm] => AMP [cytosol] + H+ [cytosol] + Diphosphate [cytosol] + Tetradecanoyl-CoA (n-C14:0CoA) [cytosol]
   Genes: WP_012521903.1 or WP_012522676.1 or WP_012523059.1 or WP_012523283.1 or WP_012523845.1

79. Fatty-acid-CoA thioesterase (tetradecanoate), EC 3.1.2.2
   H2O + Tetradecanoyl-CoA (n-C14:0CoA) => CoA + H+ + Tetradecanoate (n-C14:0)  (cytosol)
   Genes: WP_012520675.1 or WP_012520676.1 or WP_041373538.1

80. Fatty-acid-CoA ligase (tetradecenoate transport via vectoral Co-A coupling)
   ATP [cytosol] + CoA [cytosol] + H+ [periplasm] + Tetradecenoate (n-C14:1) [periplasm] => AMP [cytosol] + H+ [cytosol] + Diphosphate [cytosol] + Tetradecenoyl-CoA (n-C14:1CoA) [cytosol]
   Genes: WP_012521903.1 or WP_012522676.1 or WP_012523059.1 or WP_012523283.1 or WP_012523845.1

81. Fatty-acid-CoA thioesterase (tetradecenoate)
   H2O + Tetradecenoyl-CoA (n-C14:1CoA) => CoA + H+ + Tetradecenoate (n-C14:1)  (cytosol)
   Genes: WP_012520675.1 or WP_012520676.1

82. Fatty-acid-CoA ligase (hexadecanoate transport via vectoral Co-A coupling)
   ATP [cytosol] + CoA [cytosol] + H+ [periplasm] + Hexadecanoate (n-C16:0) [periplasm] => AMP [cytosol] + H+ [cytosol] + Palmitoyl-CoA (n-C16:0CoA) [cytosol] + Diphosphate [cytosol]
   Genes: WP_012521903.1 or WP_012522676.1 or WP_012523059.1 or WP_012523283.1 or WP_012523845.1

83. Fatty-acid-CoA thioesterase (hexadecanoate), EC 3.1.2.22
   H2O + Palmitoyl-CoA (n-C16:0CoA) => CoA + H+ + Hexadecanoate (n-C16:0)  (cytosol)
   Genes: WP_012520675.1 or WP_012520676.1 or WP_041373538.1

84. Fatty-acid-CoA ligase (hexadecenoate transport via vectoral Co-A coupling)
   ATP [cytosol] + CoA [cytosol] + H+ [periplasm] + Hexadecenoate (n-C16:1) [periplasm] => AMP [cytosol] + H+ [cytosol] + Hexadecenoyl-CoA (n-C16:1CoA) [cytosol] + Diphosphate [cytosol]
   Genes: WP_012521903.1 or WP_012522676.1 or WP_012523059.1 or WP_012523283.1 or WP_012523845.1

85. Fatty-acid-CoA thioesterase (hexadecenoate)
   H2O + Hexadecenoyl-CoA (n-C16:1CoA) => CoA + H+ + Hexadecenoate (n-C16:1)  (cytosol)
   Genes: WP_012520675.1 or WP_012520676.1 or WP_041373538.1

86. Fatty-acid-CoA ligase (octadecanoate transport via vectoral Co-A coupling)
   ATP [cytosol] + CoA [cytosol] + H+ [periplasm] + Octadecanoate (n-C18:0) [periplasm] => AMP [cytosol] + H+ [cytosol] + Diphosphate [cytosol] + Stearoyl-CoA (n-C18:0CoA) [cytosol]
   Genes: WP_012521903.1 or WP_012522676.1 or WP_012523059.1 or WP_012523283.1 or WP_012523845.1

87. Fatty-acid-CoA thioesterase (octadecanoate), EC 3.1.2.2
   H2O + Stearoyl-CoA (n-C18:0CoA) => CoA + H+ + Octadecanoate (n-C18:0)  (cytosol)
   Genes: WP_012520675.1 or WP_012520676.1

88. Fatty-acid-CoA ligase (octadecenoate transport via vectoral Co-A coupling)
   ATP [cytosol] + CoA [cytosol] + H+ [periplasm] + Octadecenoate (n-C18:1) [periplasm] => AMP [cytosol] + H+ [cytosol] + Octadecenoyl-CoA (n-C18:1CoA) [cytosol] + Diphosphate [cytosol]
   Genes: WP_012521903.1 or WP_012522676.1 or WP_012523059.1 or WP_012523283.1 or WP_012523845.1

89. Fatty-acid-CoA thioesterase (octadecenoate)
   H2O + Octadecenoyl-CoA (n-C18:1CoA) => CoA + H+ + Octadecenoate (n-C18:1)  (cytosol)
   Genes: WP_012520675.1 or WP_012520676.1

90. Fatty-acid-CoA ligase (hexanoate transport via vectoral Co-A coupling)
   ATP [cytosol] + CoA [cytosol] + H+ [periplasm] + Hexanoate (n-C6:0) [periplasm] => AMP [cytosol] + H+ [cytosol] + Hexanoyl-CoA (n-C6:0CoA) [cytosol] + Diphosphate [cytosol]
   Genes: WP_012521903.1 or WP_012522676.1 or WP_012523059.1 or WP_012523283.1 or WP_012523845.1

91. Fatty-acid-CoA thioesterase (hexanoate)
   H2O + Hexanoyl-CoA (n-C6:0CoA) => CoA + H+ + Hexanoate (n-C6:0)  (cytosol)
   Genes: WP_012520675.1 or WP_012520676.1

92. Fatty-acid-CoA ligase (octanoate transport via vectoral Co-A coupling)
   ATP [cytosol] + CoA [cytosol] + H+ [periplasm] + Octanoate (n-C8:0) [periplasm] => AMP [cytosol] + H+ [cytosol] + Octanoyl-CoA (n-C8:0CoA) [cytosol] + Diphosphate [cytosol]
   Genes: WP_012521903.1 or WP_012522676.1 or WP_012523059.1 or WP_012523283.1 or WP_012523845.1

93. Fatty-acid-CoA thioesterase (octanoate)
   H2O + Octanoyl-CoA (n-C8:0CoA) => CoA + H+ + Octanoate (n-C8:0)  (cytosol)
   Genes: WP_012520675.1 or WP_012520676.1

94. Glucosamine-1-phosphate N-acetyltransferase, EC 2.3.1.157
   Acetyl-CoA + D-Glucosamine 1-phosphate => N-Acetyl-D-glucosamine 1-phosphate + CoA + H+  (cytosol)
   Genes: WP_012522543.1 or WP_012522616.1

95. UDP-N-acetylglucosamine diphosphorylase, EC 2.7.7.23
   N-Acetyl-D-glucosamine 1-phosphate + H+ + UTP => Diphosphate + UDP-N-acetyl-D-glucosamine  (cytosol)
   Genes: WP_012522543.1 or WP_012522616.1

96. UDP-N-acetylglucosamine 1-carboxyvinyltransferase, EC 2.5.1.7
   Phosphoenolpyruvate + UDP-N-acetyl-D-glucosamine => Phosphate + UDP-N-acetyl-3-O-(1-carboxyvinyl)-D-glucosamine  (cytosol)
   Genes: WP_041373476.1

97. UDP-N-acetylenolpyruvoylglucosamine reductase, EC 1.3.1.98
   H+ + NADPH + UDP-N-acetyl-3-O-(1-carboxyvinyl)-D-glucosamine => NADP+ + UDP-N-acetylmuramate  (cytosol)
   Genes: WP_012522872.1

98. UDP-N-acetylmuramoyl-L-alanine synthetase, EC 6.3.2.8
   L-Alanine + ATP + UDP-N-acetylmuramate => ADP + H+ + Phosphate + UDP-N-acetylmuramoyl-L-alanine  (cytosol)
   Genes: WP_012522873.1

99. UDP-N-acetylmuramoyl-L-alanyl-D-glutamate synthetase, EC 6.3.2.9
   ATP + D-Glutamate + UDP-N-acetylmuramoyl-L-alanine => ADP + H+ + Phosphate + UDP-N-acetylmuramoyl-L-alanyl-D-glutamate  (cytosol)
   Genes: WP_012522876.1

100. UDP-N-acetylmuramoyl-L-alanyl-D-glutamyl-meso-2,6-diaminopimelate synthetase, EC 6.3.2.13
   Meso-2,6-Diaminoheptanedioate + ATP + UDP-N-acetylmuramoyl-L-alanyl-D-glutamate => ADP + H+ + Phosphate + UDP-N-acetylmuramoyl-L-alanyl-D-gamma-glutamyl-meso-2,6-diaminopimelate  (cytosol)
   Genes: WP_012522879.1

101. Alpha-D-glucose cytidylyltransferase, EC 2.7.7.33
   CTP + D-Glucose 1-phosphate + H+ <=> Diphosphate + CDP-glucose  (cytosol)
   Genes: WP_012521056.1

102. CDP glucose 4 6 dehydratase, EC 4.2.1.45
   CDP-glucose => H2O + CDP-4-dehydro-6-deoxy-D-glucose  (cytosol)

103. CDP 4 dehydro 6 deoxyglucose reductase
   H+ + NADH + CDP-4-dehydro-6-deoxy-D-glucose => H2O + NAD+ + CDP-4-dehydro-3-6-dideoxy-D-glucose  (cytosol)

104. CDP abequose synthase
   H+ + NADH + CDP-4-dehydro-3-6-dideoxy-D-glucose => NAD+ + CDP-abequose  (cytosol)

105. Abequosyl transferase
   CDP-abequose + Undecaprenyl diphosphate galactose-rhamnose-mannose => CDP + H+ + Undecaprenyl diphosphate galactose-rhamnose-mannose-abequose  (cytosol)

106. O-antigen Acetyl-Transferase
   Acetyl-CoA + Undecaprenyl diphosphate galactose-rhamnose-mannose-abequose => CoA + Undecaprenyl diphosphate galactose-rhamnose-mannose-abequose-acetyl  (cytosol)

107. Glucose-1-phosphate thymidylyltransferase, EC 2.7.7.24
   DTTP + D-Glucose 1-phosphate + H+ => DTDPglucose + Diphosphate  (cytosol)
   Genes: WP_012521056.1 or WP_012523852.1

108. DTDPglucose 4,6-dehydratase, EC 4.2.1.46
   DTDPglucose => DTDP-4-dehydro-6-deoxy-D-glucose + H2O  (cytosol)
   Genes: WP_012520642.1 or WP_012521057.1 or WP_012523850.1 or WP_041373456.1

109. DTDP-4-dehydrorhamnose 3,5-epimerase, EC 5.1.3.13
   DTDP-4-dehydro-6-deoxy-D-glucose => DTDP-4-dehydro-6-deoxy-L-mannose  (cytosol)
   Genes: WP_012521059.1 or WP_012523888.1

110. DTDP-4-dehydrorhamnose reductase, EC 1.1.1.133
   DTDP-4-dehydro-6-deoxy-L-mannose + H+ + NADPH => DTDP-L-rhamnose + NADP+  (cytosol)
   Genes: WP_012523851.1

111. Rhamnosyl transferase
   DTDP-L-rhamnose + Undecaprenyl diphosphate galactose => DTDP + H+ + Undecaprenyl diphosphate galactose-rhamnose  (cytosol)

112. Mannosyl transferase
   GDP-D-mannose + Undecaprenyl diphosphate galactose-rhamnose => GDP + H+ + Undecaprenyl diphosphate galactose-rhamnose-mannose  (cytosol)

113. UTP-glucose-1-phosphate uridylyltransferase (irreversible), EC 2.7.7.9
   D-Glucose 1-phosphate + H+ + UTP => Diphosphate + UDPglucose  (cytosol)
   Genes: WP_012523512.1

114. UDPglucose 6-dehydrogenase, EC 1.1.1.22
   H2O + 2 NAD+ + UDPglucose => 3 H+ + 2 NADH + UDP-D-glucuronate  (cytosol)
   Genes: WP_012522718.1 or WP_012523508.1

115. Glutamine-fructose-6-phosphate transaminase, EC 2.6.1.16
   D-Fructose 6-phosphate + L-Glutamine => D-Glucosamine 6-phosphate + L-Glutamate  (cytosol)
   Genes: WP_012523510.1

116. Phosphoglucosamine mutase, EC 5.4.2.10
   D-Glucosamine 1-phosphate <=> D-Glucosamine 6-phosphate  (cytosol)
   Genes: WP_012520414.1 or WP_012523509.1

117. Glutamate racemase, EC 5.1.1.3
   D-Glutamate <=> L-Glutamate  (cytosol)
   Genes: WP_012520683.1

118. Murein D,D-carboxypeptidase (murein5px4p) (periplasm), EC 3.4.16.4
   H2O + Two disacharide linked murein units, pentapeptide crosslinked tetrapeptide (A2pm->D-ala) (middle of chain) => D-Alanine + Two disacharide linked murein units, tetrapeptide corsslinked tetrapeptide (A2pm->D-ala) (middle of chain)  (extracellular space)
   Genes: WP_012521854.1

119. Murein D,D-carboxypeptidase (murein5px4px4p) (periplasm), EC 3.4.16.4
   H2O + Three disacharide linked murein units (pentapeptide crosslinked tetrapeptide (A2pm->D-ala) tetrapeptide corsslinked tetrapeptide (A2pm->D-ala)) (middle of chain) => D-Alanine + Three disacharide linked murein units (tetrapeptide crosslinked tetrapeptide (A2pm->D-ala) & tetrapeptide corsslinked tetrapeptide (A2pm->D-ala)) (middle of chain)  (extracellular space)
   Genes: WP_012521854.1

120. Murein D,D-carboxypeptidase (murein5p5p) (periplasm), EC 3.4.16.4
   H2O + Two linked disacharide pentapeptide murein units (uncrosslinked, middle of chain) => D-Alanine + Two linked disacharide pentapeptide and tetrapeptide murein units (uncrosslinked, middle of chain)  (extracellular space)
   Genes: WP_012521854.1

121. Murein D,D-carboxypeptidase (murein5p4p) (periplasm), EC 3.4.16.4
   H2O + Two linked disacharide pentapeptide and tetrapeptide murein units (uncrosslinked, middle of chain) => D-Alanine + Two linked disacharide tetrapeptide murein units (uncrosslinked, middle of chain)  (extracellular space)
   Genes: WP_012521854.1

122. Murein D,D-carboxypeptidase (murein5p3p) (periplasm), EC 3.4.16.4
   H2O + Two linked disacharide pentapeptide and tripeptide murein units (uncrosslinked, middle of chain) => D-Alanine + Two linked disacharide tetrapeptide and tripeptide murein units (uncrosslinked, middle of chain)  (extracellular space)
   Genes: WP_012521854.1

123. Myo-inositol 1-phosphatase, EC 3.1.3.25
   H2O + 1D-myo-Inositol 1-phosphate => Myo-Inositol + Phosphate  (cytosol)
   Genes: WP_012523495.1 or WP_012523748.1

124. Undecaprenyl-diphosphatase
   H2O + Undecaprenyl diphosphate => H+ + Phosphate + Undecaprenyl phosphate  (cytosol)
   Genes: WP_012520728.1

125. Undecaprenol-phosphate galactosephosphotransferase
   2 H+ + Undecaprenyl phosphate + UDPgalactose => UMP + Undecaprenyl diphosphate galactose  (cytosol)

126. Undecaprenyl phosphate 4-amino-4-deoxy L-arabinose synthase
   Undecaprenyl phosphate + Uridine 5''-diphospho-{beta}-4-deoxy-4-amino-L-arabinose => Undecaprenyl phosphate-4-amino-4-deoxy-L-arabinose + UDP  (cytosol)
   Genes: WP_012520989.1 or WP_012522797.1

127. GDP-mannose phyrophosphatase, EC 3.6.1.21
   GDP-D-mannose + H2O => GMP + 2 H+ + D-Mannose 1-phosphate  (cytosol)
   Genes: WP_012523773.1

128. Mannose-1-phosphate guanylyltransferase (GDP), EC 2.7.7.22
   GDP + H+ + D-Mannose 1-phosphate => GDP-D-mannose + Phosphate  (cytosol)
   Genes: WP_012520764.1 or WP_086004035.1